# RNA biosynthesis > transcriptional regulation > bZIP  transcription factor superfamily > transcription factor (DOG)

Organism: Elaeis guineensis
Source: MapMan bin assignment (PLAZA 5.0)

Genes assigned to this bin (3):
- p5.00_sc00003_p0176
- p5.00_sc00065_p0090
- p5.00_sc00121_p0050

Identifier: 15.5.4.2
Parent bin: RNA biosynthesis > transcriptional regulation > bZIP  transcription factor superfamily
